Organism: Aegilops tauschii
Source: MapMan bin assignment (PLAZA 5.0)

CER1-CER3 complex (13):
AET5Gv20367000, AET6Gv20596600, AET1Gv20725500, AET6Gv20627300, AET1Gv20382100, AET3Gv20767400, AET3Gv21225500, AET6Gv20385300, AET7Gv21055300, AET6Gv20940500, AET7Gv20273200, AET5Gv20532200, AET7Gv21227400

MapMan bin: Cell wall organisation > cutin and suberin > cuticular lipid formation > alkane-forming pathway
Identifier: 21.9.1.7
Parent bin: Cell wall organisation > cutin and suberin > cuticular lipid formation
Child terms with annotated genes: Cell wall organisation > cutin and suberin > cuticular lipid formation > alkane-forming pathway > CER1-CER3 alkane-forming complex (13)
